Organism: Acer truncatum
Source: MapMan bin assignment (PLAZA 5.0)

Genes assigned to this bin (4):
Atru.chr1.92, Atru.chr2.460, Atru.chr6.1801, Atru.chr9.2206

MapMan bin: RNA biosynthesis > transcriptional regulation > NF-Y transcription factor complex > component NF-YC
Identifier: 15.5.49.3
Parent bin: RNA biosynthesis > transcriptional regulation > NF-Y transcription factor complex
